Organism: Lupinus albus
Source: MapMan bin assignment (PLAZA 5.0)

Phospholipid transverse translocation (31):
Lalb_Chr01g0013481, Lalb_Chr01g0023821, Lalb_Chr03g0024441, Lalb_Chr03g0031891, Lalb_Chr03g0032331, Lalb_Chr05g0230131, Lalb_Chr06g0175991, Lalb_Chr07g0195721, Lalb_Chr08g0233471, Lalb_Chr08g0235461, Lalb_Chr09g0326651, Lalb_Chr10g0099581, Lalb_Chr12g0197511, Lalb_Chr13g0302511, Lalb_Chr14g0367081, Lalb_Chr14g0372691, Lalb_Chr14g0372701, Lalb_Chr15g0079341, Lalb_Chr17g0341791, Lalb_Chr18g0048231, Lalb_Chr18g0048251, Lalb_Chr19g0132501, Lalb_Chr19g0132511, Lalb_Chr19g0133171, Lalb_Chr20g0108431,
Lalb_Chr22g0351911, Lalb_Chr24g0396011, Lalb_Chr24g0396501, Lalb_Chr24g0399971, Lalb_Chr25g0281021, Lalb_Chr25g0284371

TGD importer complex (6):
Lalb_Chr12g0209371, Lalb_Chr04g0249531, Lalb_Chr12g0205911, Lalb_Chr03g0038371, Lalb_Chr19g0126741, Lalb_Chr17g0347631

Cofactor (2):
Lalb_Chr18g0052121, Lalb_Chr07g0195181

Cofactor (2):
Lalb_Chr08g0245481, Lalb_Chr23g0267411

Long-chain acyl-CoA synthetase (3):
Lalb_Chr10g0094611, Lalb_Chr10g0101731, Lalb_Chr11g0065891

MapMan bin: Lipid metabolism > lipid trafficking > endoplasmic reticulum-plastid lipid transfer
Identifier: 5.8.2
Parent bin: Lipid metabolism > lipid trafficking
Child terms with annotated genes: Lipid metabolism > lipid trafficking > endoplasmic reticulum-plastid lipid transfer > phospholipid transverse translocation (31); Lipid metabolism > lipid trafficking > endoplasmic reticulum-plastid lipid transfer > TGD lipid importer complex (6); Lipid metabolism > lipid trafficking > endoplasmic reticulum-plastid lipid transfer > lipid trafficking cofactor (TGD4) (2); Lipid metabolism > lipid trafficking > endoplasmic reticulum-plastid lipid transfer > lipid trafficking cofactor (TGD5) (2); Lipid metabolism > lipid trafficking > endoplasmic reticulum-plastid lipid transfer > long-chain acyl-CoA synthetase (LACS9) (3)
